# Valine, leucine and isoleucine biosynthesis - Thioalkalivibrio versutus
KEGG pathway tvr00290
Organism: Thioalkalivibrio versutus (Prokaryotes > Bacteria > other Gammaproteobacteria > Thioalkalivibrio)
Projected from a reference pathway through KEGG orthologs, so not all of it need apply to this organism.
Class: Metabolism > Amino acid metabolism

[Valine/isoleucine biosynthesis, pyruvate => valine / 2-oxobutanoate => isoleucine (module M00019, complete in this genome)]
Step 1: Pyruvate => (S)-2-Acetolactate. (S)-2-Acetolactate + CO2 <=> 2 Pyruvate (R00226, EC 2.2.1.6). Catalysed by acetolactate synthase I/II/III large subunit: TVD_10510, TVD_13055; acetolactate synthase I/III small subunit: TVD_10505.
Step 2: (S)-2-Acetolactate <=> 3-Hydroxy-3-methyl-2-oxobutanoic acid (R05071, EC 1.1.1.86). Catalysed by ketol-acid reductoisomerase: TVD_10500.
Step 3: 3-Hydroxy-3-methyl-2-oxobutanoic acid <=> (R)-2,3-Dihydroxy-3-methylbutanoate. (R)-2,3-Dihydroxy-3-methylbutanoate + NADP+ <=> 3-Hydroxy-3-methyl-2-oxobutanoic acid + NADPH + H+ (R04440, EC 1.1.1.86). Catalysed by ketol-acid reductoisomerase: TVD_10500.
- Alternative to steps 2-3: (S)-2-Acetolactate => (R)-2,3-Dihydroxy-3-methylbutanoate. (R)-2,3-Dihydroxy-3-methylbutanoate + NADP+ <=> (S)-2-Acetolactate + NADPH + H+ (R04439, EC 1.1.1.86). Catalysed by ketol-acid reductoisomerase: TVD_10500.
Step 4: (R)-2,3-Dihydroxy-3-methylbutanoate => 3-Methyl-2-oxobutanoic acid. (R)-2,3-Dihydroxy-3-methylbutanoate <=> 3-Methyl-2-oxobutanoic acid + H2O (R04441, EC 4.2.1.9). Catalysed by dihydroxy-acid dehydratase: TVD_06560, TVD_12365.
Step 5: 3-Methyl-2-oxobutanoic acid => L-Valine. L-Valine + 2-Oxoglutarate <=> 3-Methyl-2-oxobutanoic acid + L-Glutamate (R01214, EC 2.6.1.42). Catalysed by branched-chain amino acid aminotransferase: TVD_12240.
Step 6: New starting compound: 2-Oxobutanoate => (S)-2-Aceto-2-hydroxybutanoate. Pyruvate + 2-Oxobutanoate <=> (S)-2-Aceto-2-hydroxybutanoate + CO2 (R08648, EC 2.2.1.6). Catalysed by acetolactate synthase I/II/III large subunit: TVD_10510, TVD_13055; acetolactate synthase I/III small subunit: TVD_10505.
Step 7: (S)-2-Aceto-2-hydroxybutanoate <=> (R)-3-Hydroxy-3-methyl-2-oxopentanoate (R05069, EC 1.1.1.86). Catalysed by ketol-acid reductoisomerase: TVD_10500.
Step 8: (R)-3-Hydroxy-3-methyl-2-oxopentanoate <=> (R)-2,3-Dihydroxy-3-methylpentanoate. (R)-2,3-Dihydroxy-3-methylpentanoate + NADP+ <=> (R)-3-Hydroxy-3-methyl-2-oxopentanoate + NADPH + H+ (R05068, EC 1.1.1.86). Catalysed by ketol-acid reductoisomerase: TVD_10500.
Step 9: (R)-2,3-Dihydroxy-3-methylpentanoate => (S)-3-Methyl-2-oxopentanoic acid. (R)-2,3-Dihydroxy-3-methylpentanoate <=> (S)-3-Methyl-2-oxopentanoic acid + H2O (R05070, EC 4.2.1.9). Catalysed by dihydroxy-acid dehydratase: TVD_06560, TVD_12365.
Step 10: (S)-3-Methyl-2-oxopentanoic acid => L-Isoleucine. L-Isoleucine + 2-Oxoglutarate <=> (S)-3-Methyl-2-oxopentanoic acid + L-Glutamate (R02199, EC 2.6.1.42). Catalysed by branched-chain amino acid aminotransferase: TVD_12240.

[Leucine biosynthesis, 2-oxoisovalerate => 2-oxoisocaproate (module M00432, complete in this genome)]
Step 1: 3-Methyl-2-oxobutanoic acid + Acetyl-CoA => alpha-Isopropylmalate. alpha-Isopropylmalate + CoA <=> Acetyl-CoA + 3-Methyl-2-oxobutanoic acid + H2O (R01213, EC 2.3.3.13). Catalysed by 2-isopropylmalate synthase: TVD_08590.
Step 2: alpha-Isopropylmalate <=> (2R,3S)-3-Isopropylmalate. alpha-Isopropylmalate <=> 2-Isopropylmaleate + H2O (R03968, EC 4.2.1.33). Catalysed by 3-isopropylmalate/(R)-2-methylmalate dehydratase large subunit: TVD_05475; 3-isopropylmalate/(R)-2-methylmalate dehydratase small subunit: TVD_05480. Then: (2R,3S)-3-Isopropylmalate <=> 2-Isopropylmaleate + H2O (R04001, EC 4.2.1.33). Catalysed by 3-isopropylmalate/(R)-2-methylmalate dehydratase large subunit: TVD_05475; 3-isopropylmalate/(R)-2-methylmalate dehydratase small subunit: TVD_05480.
Step 3: (2R,3S)-3-Isopropylmalate => 4-Methyl-2-oxopentanoate. (2R,3S)-3-Isopropylmalate + NAD+ <=> (2S)-2-Isopropyl-3-oxosuccinate + NADH + H+ (R04426, EC 1.1.1.85). Catalysed by 3-isopropylmalate dehydrogenase: TVD_05485. Then: 4-Methyl-2-oxopentanoate + CO2 <=> (2S)-2-Isopropyl-3-oxosuccinate (R01652). Non-enzymatic.

[Isoleucine biosynthesis, pyruvate => 2-oxobutanoate (module M00535, partly present)]
Step 1: Pyruvate => (R)-2-Methylmalate. Reaction R07399. No gene is listed for this step.
Step 2: (R)-2-Methylmalate => 2-Methylmaleate. (R)-2-Methylmalate <=> 2-Methylmaleate + H2O (R03896, EC 4.2.1.35). Catalysed by 3-isopropylmalate/(R)-2-methylmalate dehydratase large subunit: TVD_05475; 3-isopropylmalate/(R)-2-methylmalate dehydratase small subunit: TVD_05480.
Step 3: 2-Methylmaleate => D-erythro-3-Methylmalate. 2-Methylmaleate + H2O <=> D-erythro-3-Methylmalate (R03898, EC 4.2.1.35). Catalysed by 3-isopropylmalate/(R)-2-methylmalate dehydratase large subunit: TVD_05475; 3-isopropylmalate/(R)-2-methylmalate dehydratase small subunit: TVD_05480.
Step 4: D-erythro-3-Methylmalate => 2-Oxobutanoate. 2-Oxobutanoate + CO2 + NADH + H+ <=> D-erythro-3-Methylmalate + NAD+ (R00994, EC 1.1.1.85). Catalysed by 3-isopropylmalate dehydrogenase: TVD_05485.

[Further reactions]
- L-Threonine => 2-Oxobutanoate. L-Threonine <=> 2-Oxobutanoate + Ammonia (R00996, EC 4.3.1.19). Catalysed by threonine dehydratase: TVD_11110.
- L-Leucine <=> 4-Methyl-2-oxopentanoate. L-Leucine + 2-Oxoglutarate <=> 4-Methyl-2-oxopentanoate + L-Glutamate (R01090, EC 2.6.1.42). Catalysed by branched-chain amino acid aminotransferase: TVD_12240.

[Compounds on the reference map, across all species]
Pyruvate; Acetyl-CoA; 2-Oxobutanoate; L-Leucine; 3-Methyl-2-oxobutanoic acid; L-Valine; L-Threonine; 4-Methyl-2-oxopentanoate; L-Isoleucine; (S)-3-Methyl-2-oxopentanoic acid; 2-Methylmaleate; alpha-Isopropylmalate; (R)-2-Methylmalate; 2-Isopropylmaleate; 3-Hydroxy-3-methyl-2-oxobutanoic acid; (2S)-2-Isopropyl-3-oxosuccinate; (R)-2,3-Dihydroxy-3-methylbutanoate; (2R,3S)-3-Isopropylmalate; (S)-2-Aceto-2-hydroxybutanoate; (R)-2,3-Dihydroxy-3-methylpentanoate; (S)-2-Acetolactate; D-erythro-3-Methylmalate; (R)-3-Hydroxy-3-methyl-2-oxopentanoate

[Modules complete in this genome]
- Valine/isoleucine biosynthesis, pyruvate => valine / 2-oxobutanoate => isoleucine (M00019)
- Isoleucine biosynthesis, threonine => 2-oxobutanoate => isoleucine (M00570)
- Leucine biosynthesis, 2-oxoisovalerate => 2-oxoisocaproate (M00432)

[Related pathways]
- Glycine, serine and threonine metabolism; Valine, leucine and isoleucine degradation; Pyruvate metabolism
